Organism: Marchantia polymorpha
Source: MapMan bin assignment (MapMan store resource 538)

Genes assigned to this bin (4):
mapoly0070s0045, mapoly0050s0012, mapoly0050s0011, mapoly0070s0046

MapMan bin: Protein biosynthesis > translation initiation > Pre-Initiation Complex (PIC) module > eIF2 Met-tRNA binding factor activity > eIF2B GDP recycling complex > component eIF2B-gamma
Identifier: 17.3.1.2.4.3
Parent bin: Protein biosynthesis > translation initiation > Pre-Initiation Complex (PIC) module > eIF2 Met-tRNA binding factor activity > eIF2B GDP recycling complex
